A KEGG organism pathway
Organism: Weissella diestrammenae (Prokaryotes > Bacteria > Bacilli > Weissella)
Derived from the reference map by orthology, which does not show that the pathway is active here.

Reactions:
* 1D-myo-Inositol 3-phosphate => myo-Inositol. 1D-myo-Inositol 3-phosphate + H2O <=> myo-Inositol + Orthophosphate (R01187, EC 3.1.3.25). Catalysed by myo-inositol-1(or 4)-monophosphatase: H9L19_08175.
* Inositol 1-phosphate => myo-Inositol. Inositol 1-phosphate + H2O <=> myo-Inositol + Orthophosphate (R01185, EC 3.1.3.25). Catalysed by myo-inositol-1(or 4)-monophosphatase: H9L19_08175.
* Glycerone phosphate => D-Glyceraldehyde 3-phosphate. D-Glyceraldehyde 3-phosphate <=> Glycerone phosphate (R01015, EC 5.3.1.1). Catalysed by triosephosphate isomerase (TIM): H9L19_01785.
* myo-Inositol 4-phosphate => myo-Inositol. myo-Inositol 4-phosphate + H2O <=> myo-Inositol + Orthophosphate (R01186, EC 3.1.3.25). Catalysed by myo-inositol-1(or 4)-monophosphatase: H9L19_08175.

The pathway described above: Inositol phosphate metabolism - Weissella diestrammenae
KEGG pathway wdi00562
Class: Metabolism > Carbohydrate metabolism
